Organism: Citrullus lanatus subsp. vulgaris cv. Charleston Gray
Source: WatermelonCyc enzyme list, placed on PMN pathways by enzyme name (computationally predicted pathway/genome database)

Steps:
1. L-tyrosine + dioxygen + a reduced [NADPH-hemoprotein reductase] => N-hydroxy-L-tyrosine + H2O + an oxidized [NADPH-hemoprotein reductase] + H+ (EC 1.14.13.41)
   enzyme: tyrosine N-monooxygenase, encoded by CLCG03G012860
2. N-hydroxy-L-tyrosine + dioxygen + a reduced [NADPH-hemoprotein reductase] => N,N-dihydroxy-L-tyrosine + an oxidized [NADPH-hemoprotein reductase] + H2O (EC 1.14.13.41)
   enzyme: tyrosine N-monooxygenase, encoded by CLCG03G012860
3. H+ + N,N-dihydroxy-L-tyrosine => (E)-4-hydroxyphenylacetaldehyde oxime + CO2 + H2O (EC 1.14.13.41)
   enzyme: N,N-dihydroxy-L-tyrosine carboxy-lyase, encoded by CLCG03G012860
4. (E)-4-hydroxyphenylacetaldehyde oxime => (Z)-[(4-hydroxyphenyl)acetaldehyde oxime]
   no enzyme is linked to this step in the database
5. (Z)-[(4-hydroxyphenyl)acetaldehyde oxime] => 4-hydroxyphenylacetonitrile + H2O
   no enzyme is linked to this step in the database
6. 4-hydroxyphenylacetonitrile + dioxygen + a reduced [NADPH-hemoprotein reductase] => (S)-4-hydroxymandelonitrile + H2O + an oxidized [NADPH-hemoprotein reductase] (EC 1.14.13.42)
   enzyme: hydroxyphenylacetonitrile 2-monooxygenase, encoded by CLCG05G025980, CLCG05G026000
7. UDP-α-D-glucose + (S)-4-hydroxymandelonitrile => H+ + UDP + dhurrin (EC 2.4.1.85)
   enzyme: UDP-glucose:p-hydroxymandelonitrile-O-glucosyltransferase, encoded by CLCG00G001360

Genes (4): CLCG03G012860, CLCG05G025980, CLCG05G026000, CLCG00G001360

The pathway described above is: dhurrin biosynthesis

Identifier: PWY-861
Pathway class: Cyanogenic Glucoside Biosynthesis
Evidence in the reference record: computational

Summary (from the reference record of this pathway):
Dhurrin is a cyanogenic glucoside produced by seedlings of Sorghum bicolor. It functions as a plant defense compound. [PMID 11312134, 10585420]
